A KEGG organism pathway
Organism: Brevibacillus brevis (Prokaryotes > Bacteria > Bacilli > Brevibacillus)
Derived from the reference map by orthology, which does not show that the pathway is active here.

Reactions
  Chloroacetic acid => Glycolate. Chloroacetic acid + H2O <=> Glycolate + Hydrochloric acid (R05287, EC 3.8.1.2). Catalysed by 2-haloacid dehalogenase: BBR47_31740.
  trans-3-Chloro-2-propene-1-ol => trans-3-Chloroallyl aldehyde. trans-3-Chloro-2-propene-1-ol + NAD+ <=> trans-3-Chloroallyl aldehyde + NADH + H+ (R05233, EC 1.1.1.1). Catalysed by S-(hydroxymethyl)glutathione dehydrogenase / alcohol dehydrogenase: adhB (BBR47_08010); alcohol dehydrogenase, propanol-preferring: BBR47_46510.
  cis-3-Chloro-2-propene-1-ol => cis-3-Chloroallyl aldehyde. cis-3-Chloro-2-propene-1-ol + NAD+ <=> cis-3-Chloroallyl aldehyde + NADH + H+ (R05234, EC 1.1.1.1). Catalysed by S-(hydroxymethyl)glutathione dehydrogenase / alcohol dehydrogenase: adhB; alcohol dehydrogenase, propanol-preferring: BBR47_46510.

This pathway is Chloroalkane and chloroalkene degradation - Brevibacillus brevis.
KEGG pathway bbe00625
Class: Metabolism > Xenobiotics biodegradation and metabolism
